Pathway: Amino sugar and nucleotide sugar metabolism - Vibrio gazogenes
KEGG pathway vga00520
Organism: Vibrio gazogenes (Prokaryotes > Bacteria > other Gammaproteobacteria > Vibrio)
Projected from a reference pathway through KEGG orthologs, so not all of it need apply to this organism.
Class: Metabolism > Glycan biosynthesis and metabolism

UDP-MurNAc biosynthesis, Fru-6P => UDP-MurNAc (module M00995, complete in this genome):
(1) D-Fructose 6-phosphate => D-Glucosamine 6-phosphate. L-Glutamine + D-Fructose 6-phosphate <=> L-Glutamate + D-Glucosamine 6-phosphate (R00768, EC 2.6.1.16). Catalysed by glutamine---fructose-6-phosphate transaminase (isomerizing): BSQ33_06115.
(2) D-Glucosamine 6-phosphate <=> alpha-D-Glucosamine 1-phosphate. alpha-D-Glucosamine 1-phosphate <=> D-Glucosamine 6-phosphate (R02060, EC 5.4.2.10). Catalysed by phosphoglucosamine mutase: BSQ33_11815.
(3) alpha-D-Glucosamine 1-phosphate => N-Acetyl-alpha-D-glucosamine 1-phosphate. Acetyl-CoA + alpha-D-Glucosamine 1-phosphate <=> CoA + N-Acetyl-alpha-D-glucosamine 1-phosphate (R05332, EC 2.3.1.157). Catalysed by bifunctional UDP-N-acetylglucosamine pyrophosphorylase / glucosamine-1-phosphate N-acetyltransferase: BSQ33_08740.
(4) N-Acetyl-alpha-D-glucosamine 1-phosphate => UDP-N-acetyl-alpha-D-glucosamine. UTP + N-Acetyl-alpha-D-glucosamine 1-phosphate <=> Diphosphate + UDP-N-acetyl-alpha-D-glucosamine (R00416, EC 2.7.7.23). Catalysed by bifunctional UDP-N-acetylglucosamine pyrophosphorylase / glucosamine-1-phosphate N-acetyltransferase: BSQ33_08740.
(5) UDP-N-acetyl-alpha-D-glucosamine => UDP-N-acetyl-3-(1-carboxyvinyl)-D-glucosamine. Phosphoenolpyruvate + UDP-N-acetyl-alpha-D-glucosamine <=> UDP-N-acetyl-3-(1-carboxyvinyl)-D-glucosamine + Orthophosphate (R00660, EC 2.5.1.7). Catalysed by UDP-N-acetylglucosamine 1-carboxyvinyltransferase: BSQ33_10975.
(6) UDP-N-acetyl-3-(1-carboxyvinyl)-D-glucosamine => UDP-N-acetylmuramate. UDP-N-acetylmuramate + NAD+ <=> UDP-N-acetyl-3-(1-carboxyvinyl)-D-glucosamine + NADH + H+ (R03191, EC 1.3.1.98). Catalysed by UDP-N-acetylmuramate dehydrogenase: BSQ33_07325. Alternatively: UDP-N-acetylmuramate + NADP+ <=> UDP-N-acetyl-3-(1-carboxyvinyl)-D-glucosamine + NADPH + H+ (R03192, EC 1.3.1.98). Catalysed by UDP-N-acetylmuramate dehydrogenase: BSQ33_07325.

UDP-Glc biosynthesis, Glc => UDP-Glc (module M00549, complete in this genome):
(1) alpha-D-Glucose => alpha-D-Glucose 6-phosphate. ATP + alpha-D-Glucose <=> ADP + alpha-D-Glucose 6-phosphate (R01786, EC 2.7.1.2). Catalysed by glucokinase: BSQ33_01985.
(2) alpha-D-Glucose 6-phosphate <=> D-Glucose 1-phosphate. D-Glucose 1-phosphate <=> alpha-D-Glucose 6-phosphate (R00959, EC 5.4.2.2). Catalysed by phosphoglucomutase: BSQ33_03965.
(3) D-Glucose 1-phosphate <=> UDP-glucose. UTP + D-Glucose 1-phosphate <=> Diphosphate + UDP-glucose (R00289, EC 2.7.7.9). Catalysed by UTP--glucose-1-phosphate uridylyltransferase: BSQ33_06815.

GDP-Man biosynthesis, Fru-6P => GDP-Man (module M01000, complete in this genome):
(1) D-Fructose 6-phosphate <=> D-Mannose 6-phosphate. D-Mannose 6-phosphate <=> D-Fructose 6-phosphate (R00772, EC 5.3.1.8). Catalysed by mannose-6-phosphate isomerase: BSQ33_07525.
(2) D-Mannose 6-phosphate <=> D-Mannose 1-phosphate (R01818, EC 5.4.2.8). Catalysed by phosphomannomutase: BSQ33_20525, BSQ33_09910.
(3) D-Mannose 1-phosphate <=> GDP-mannose. GTP + D-Mannose 1-phosphate <=> Diphosphate + GDP-mannose (R00885, EC 2.7.7.13). Catalysed by mannose-1-phosphate guanylyltransferase: BSQ33_09905.

UDP-Gal biosynthesis, Gal => UDP-Gal (module M00554, complete in this genome):
(1) alpha-D-Galactose => alpha-D-Galactose 1-phosphate. ATP + alpha-D-Galactose <=> ADP + alpha-D-Galactose 1-phosphate (R01092, EC 2.7.1.6). Catalysed by galactokinase: BSQ33_01295, BSQ33_18440.
(2) alpha-D-Galactose 1-phosphate <=> UDP-alpha-D-galactose. UDP-glucose + alpha-D-Galactose 1-phosphate <=> D-Glucose 1-phosphate + UDP-alpha-D-galactose (R00955, EC 2.7.7.12). Catalysed by UDPglucose--hexose-1-phosphate uridylyltransferase: BSQ33_01300, BSQ33_18445.

UDP-Galf biosynthesis, UDP-Glc => UDP-Galf (module M01004, complete in this genome):
(1) UDP-glucose <=> UDP-alpha-D-galactose (R00291, EC 5.1.3.2). Catalysed by UDP-glucose 4-epimerase: BSQ33_01305, BSQ33_09505, BSQ33_09510, BSQ33_16710.
(2) UDP-alpha-D-galactose <=> UDP-alpha-D-galactofuranose (R00505, EC 5.4.99.9). Catalysed by UDP-galactopyranose mutase: BSQ33_09490.

Further reactions:
- 1,6-Anhydro-N-acetyl-beta-muramate => N-Acetylmuramic acid 6-phosphate. ATP + 1,6-Anhydro-N-acetyl-beta-muramate + H2O <=> ADP + N-Acetylmuramic acid 6-phosphate (R12755, EC 2.7.1.170). Catalysed by anhydro-N-acetylmuramic acid kinase: BSQ33_12185.
- UDP-glucose => UDP-glucuronate. UDP-glucose + H2O + 2 NAD+ <=> UDP-glucuronate + 2 NADH + 2 H+ (R00286, EC 1.1.1.22). Catalysed by UDPglucose 6-dehydrogenase: BSQ33_09500.
- N-Acetyl-D-glucosamine => N-Acetyl-D-glucosamine 6-phosphate. ATP + N-Acetyl-D-glucosamine <=> ADP + N-Acetyl-D-glucosamine 6-phosphate (R01201, EC 2.7.1.59). Catalysed by N-acetylglucosamine kinase: BSQ33_01125.
- D-Glucosamine 6-phosphate => D-Fructose 6-phosphate. D-Glucosamine 6-phosphate + H2O <=> D-Fructose 6-phosphate + Ammonia (R00765, EC 3.5.99.6). Catalysed by glucosamine-6-phosphate deaminase: BSQ33_14740.
- N-Acetyl-D-glucosamine 6-phosphate => D-Glucosamine 6-phosphate. N-Acetyl-D-glucosamine 6-phosphate + H2O <=> D-Glucosamine 6-phosphate + Acetate (R02059, EC 3.5.1.25). Catalysed by N-acetylglucosamine-6-phosphate deacetylase: BSQ33_14735.
- N-Acetyl-D-glucosamine => N-Acetyl-D-glucosamine 6-phosphate. Protein N(pi)-phospho-L-histidine + N-Acetyl-D-glucosamine <=> Protein histidine + N-Acetyl-D-glucosamine 6-phosphate (R05199, EC 2.7.1.193). Catalysed by sugar PTS system EIIA component: BSQ33_13680; N-acetylglucosamine PTS system EIICBA or EIICB component: BSQ33_14745.
- Chitobiose => N-Acetyl-D-glucosamine. Chitobiose + H2O <=> 2 N-Acetyl-D-glucosamine (R00022, EC 3.2.1.52). Catalysed by beta-N-acetylhexosaminidase: BSQ33_12190.
- N-Acetylmuramic acid 6-phosphate <=> N-Acetyl-D-glucosamine 6-phosphate. (R)-Lactate + N-Acetyl-D-glucosamine 6-phosphate <=> N-Acetylmuramic acid 6-phosphate + H2O (R08555, EC 4.2.1.126). Catalysed by N-acetylmuramic acid 6-phosphate etherase: BSQ33_12180.
- N-Acetylmuramate => N-Acetylmuramic acid 6-phosphate. N-Acetylmuramate + Protein N(pi)-phospho-L-histidine <=> N-Acetylmuramic acid 6-phosphate + Protein histidine (R08559, EC 2.7.1.192). Catalysed by sugar PTS system EIIA component: BSQ33_13680.
- alpha-D-Glucose 6-phosphate <=> beta-D-Fructose 6-phosphate (R02740, EC 5.3.1.9). Catalysed by glucose-6-phosphate isomerase: BSQ33_07000.
- alpha-D-Glucose 6-phosphate <=> D-Fructose 6-phosphate (R13199, EC 5.3.1.9). Catalysed by glucose-6-phosphate isomerase: BSQ33_07000.
- D-Glucose 1-phosphate <=> ADP-glucose. ATP + D-Glucose 1-phosphate <=> Diphosphate + ADP-glucose (R00948, EC 2.7.7.27). Catalysed by glucose-1-phosphate adenylyltransferase: BSQ33_02550, BSQ33_16855.
- D-Glucose 1-phosphate <=> CDP-glucose. CTP + D-Glucose 1-phosphate <=> Diphosphate + CDP-glucose (R00956, EC 2.7.7.33). Catalysed by glucose-1-phosphate cytidylyltransferase: BSQ33_09835.
- UDP-L-arabinose <=> UDP-L-arabinofuranose (R09009, EC 5.4.99.9). Catalysed by UDP-galactopyranose mutase: BSQ33_09490.
- Arabinan => L-Arabinose. Arabinan + H2O <=> Arabinan + L-Arabinose (R01762, EC 3.2.1.55). Catalysed by alpha-L-arabinofuranosidase: BSQ33_15300.
- GDP-L-fucose <=> GDP-4-dehydro-6-deoxy-D-mannose. GDP-L-fucose + NADP+ <=> GDP-4-dehydro-6-deoxy-D-mannose + NADPH + H+ (R05692, EC 1.1.1.271). Catalysed by GDP-L-fucose synthase: BSQ33_09880.
- D-Fructose => D-Fructose 6-phosphate. ATP + D-Fructose <=> ADP + D-Fructose 6-phosphate (R00760, EC 2.7.1.4). Catalysed by fructokinase: BSQ33_02885, BSQ33_20540.
- D-Glucose => alpha-D-Glucose 6-phosphate. Protein N(pi)-phospho-L-histidine + D-Glucose <=> Protein histidine + alpha-D-Glucose 6-phosphate (R02738, EC 2.7.1.199). Catalysed by sugar PTS system EIIA component: BSQ33_13680; glucose PTS system EIICB or EIICBA component: BSQ33_14250; maltose/glucose PTS system EIICB component: BSQ33_06095.

Other genes on the map:
- BSQ33_09875: GDP-mannose 4,6-dehydratase [K01711; EC 4.2.1.47]
- BSQ33_09840: CDP-glucose 4,6-dehydratase [K01709; EC 4.2.1.45]
- BSQ33_09845: lipopolysaccharide biosynthesis protein RfbH [K12452; EC 1.17.1.1]
- BSQ33_09850: hypothetical protein [K12453; EC 1.1.1.342]

Modules complete in this genome:
- UDP-Glc biosynthesis, Glc => UDP-Glc (M00549)
- UDP-Gal biosynthesis, Gal => UDP-Gal (M00554)
- UDP-GlcNAc biosynthesis, prokaryotes, Fru-6P => UDP-GlcNAc (M00909)
- UDP-MurNAc biosynthesis, Fru-6P => UDP-MurNAc (M00995)
- UDP-Galf biosynthesis, UDP-Glc => UDP-Galf (M01004)
- GDP-Man biosynthesis, Fru-6P => GDP-Man (M01000)
